L-phenylalanine biosynthesis in Saccharomonospora xinjiangensis XJ-54

Class: Amino-acid biosynthesis. Proteins placed by automatic annotation (unreviewed entries).

Sub-pathway: phenylpyruvate from prephenate
Step 1 of 1: prephenate dehydratase (EC 4.2.1.51). Genes: SacxiDRAFT_1930 (I0V214)
  prephenate + H(+) = 3-phenylpyruvate + CO2 + H2O [RHEA:21648]
